# Protein modification > peptide maturation > mitochondrion > ICP55 preprotein processing protease

Organism: Ostreococcus lucimarinus
Source: MapMan bin assignment (Mercator4 X4, Ensembl Plants 39)

Genes assigned to this bin (2):
- OSTLU_26550 (hypothetical protein)
- OSTLU_39540 (predicted protein)

Identifier: 18.14.2.3
Parent bin: Protein modification > peptide maturation > mitochondrion
